A KEGG organism pathway
Organism: Alexandromys fortis (reed vole) (Eukaryotes > Animals > Mammals > Rodents)
Derived from the reference map by orthology, which does not show that the pathway is active here.

[Genes]
  Eif2s1 (126511365): eukaryotic translation initiation factor 2 subunit 1 [K03237]
  Eif2s2 (126506860): translation initiation factor 2 subunit 2 [K03238]
  Eif2b1 (126504310): translation initiation factor eIF-2B subunit alpha [K03239]
  Eif2b5 (126504239): translation initiation factor eIF-2B subunit epsilon [K03240]
  Eif2b3 (126494521): translation initiation factor eIF-2B subunit gamma [K03241]
  126494747: translation initiation factor 2 subunit 3 [K03242]
  Eif2b4 (126492260): translation initiation factor eIF-2B subunit delta [K03680]
  Eif2b2 (126515187): translation initiation factor eIF-2B subunit beta [K03754]
  Hspd1 (126511801): 60 kDa heat shock protein, mitochondrial [K04077; EC 5.6.1.7]
  Hsp90ab1 (126486871): heat shock protein HSP 90-beta [K04079]
  Hsp90aa1 (126509085): heat shock protein HSP 90-alpha [K04079]
  Atf4 (126515727): cyclic AMP-dependent transcription factor ATF-4 [K04374]
  Ddit3 (126514795): DNA damage-inducible transcript 3 protein [K04452]
  126488330: serine/threonine-protein phosphatase PP1-alpha catalytic subunit-like [K06269; EC 3.1.3.16]
  126488640: serine/threonine-protein phosphatase PP1-alpha catalytic subunit-like [K06269; EC 3.1.3.16]
  Ppp1cb (126494310): serine/threonine-protein phosphatase PP1-beta catalytic subunit [K06269; EC 3.1.3.16]
  Ppp1ca (126498518): serine/threonine-protein phosphatase PP1-alpha catalytic subunit [K06269; EC 3.1.3.16]
  Ppp1cc (126511688): serine/threonine-protein phosphatase PP1-gamma catalytic subunit isoform X1 [K06269; EC 3.1.3.16]
  Mtor (126508140): serine/threonine-protein kinase mTOR [K07203; EC 2.7.11.1]
  Rptor (126500392): regulatory-associated protein of mTOR isoform X1 [K07204]
  Chac2 (126489558): glutathione-specific gamma-glutamylcyclotransferase 2 isoform X1 [K07232; EC 4.3.2.7]
  Chac1 (126495265): glutathione-specific gamma-glutamylcyclotransferase 1 isoform X1 [K07232; EC 4.3.2.7]
  Mlst8 (126496650): target of rapamycin complex subunit LST8 [K08266]
  Ddit4 (126500332): DNA-damage-inducible transcript 4 [K08270]
  126489728: gamma-aminobutyric acid receptor-associated protein-like 2 [K08341]
  Gabarapl1 (126493241): gamma-aminobutyric acid receptor-associated protein-like 1 isoform X1 [K08341]
  126502223: gamma-aminobutyric acid receptor-associated protein [K08341]
  Gabarapl2 (126502556): gamma-aminobutyric acid receptor-associated protein-like 2 [K08341]
  126509523: gamma-aminobutyric acid receptor-associated protein-like 2 [K08341]
  Gabarap (126513891): gamma-aminobutyric acid receptor-associated protein [K08341]
  Lonp1 (126490356): lon protease homolog, mitochondrial [K08675; EC 3.4.21.53]
  Eif2ak3 (126491041): eukaryotic translation initiation factor 2-alpha kinase 3 [K08860; EC 2.7.11.1]
  Atf3 (126505372): cyclic AMP-dependent transcription factor ATF-3 [K09032]
  Atf5 (126488195): cyclic AMP-dependent transcription factor ATF-5 [K09044]
  Hspa5 (126513346): endoplasmic reticulum chaperone BiP [K09490; EC 5.6.1.10]
  Pmaip1 (126511110): phorbol-12-myristate-13-acetate-induced protein 1 [K10131]
  Bbc3 (126493343): Bcl-2-binding component 3 [K10132]
  Telo2 (126497823): telomere length regulation protein [K11137]
  Ppp1r15a (126488209): protein phosphatase 1 regulatory subunit 15A [K14019]
  Akt1s1 (126488194): proline-rich AKT1 substrate 1 isoform X1 [K16184]
  Eif2ak1 (126489857): eukaryotic translation initiation factor 2-alpha kinase 1 isoform X1 [K16194; EC 2.7.11.1]
  Eif2ak2 (126514559): interferon-induced, double-stranded RNA-activated protein kinase [K16195; EC 2.7.11.1]
  Eif2ak4 (126494788): eIF-2-alpha kinase GCN2 isoform X1 [K16196; EC 2.7.11.1]
  Ppp1r15b (126505009): protein phosphatase 1 regulatory subunit 15B [K17558]
  Trib3 (126506910): tribbles homolog 3 [K19518]
  Grb10 (126500872): growth factor receptor-bound protein 10 isoform X1 [K20064]
  Deptor (126503373): DEP domain-containing mTOR-interacting protein [K20402]
  Tti1 (126506866): TELO2-interacting protein 1 [K20403]
  Fgf21 (126488123): fibroblast growth factor 21 [K22429]
  126504224: coiled-coil-helix-coiled-coil-helix domain-containing protein 2 isoform X1 [K22758]
  Chchd10 (126502393): coiled-coil-helix-coiled-coil-helix domain-containing protein 10 [K22759]
  Oma1 (126497955): metalloendopeptidase OMA1, mitochondrial [K23010; EC 3.4.24.-]

Name of this pathway: Integrated stress response (ISR) signaling pathway - Alexandromys fortis (reed vole)
KEGG pathway mfot04156
Class: Cellular Processes > Cell growth and death
